Organism: Citrus clementina
Source: MapMan bin assignment (PLAZA 5.0)

Genes assigned to this bin (1):
- LOC18052325 (uncharacterized LOC18052325)

MapMan bin: Protein translocation > endoplasmic reticulum > co-translational insertion system > accessory component Sec62
Identifier: 23.3.1.4
Parent bin: Protein translocation > endoplasmic reticulum > co-translational insertion system
